Alanine and Aspartate Metabolism in Helicobacter cetorum MIT 00 7128
Subsystem of EMBL GEMs Helicobacter cetorum MIT 00 7128, a genome-scale metabolic model of Helicobacter cetorum MIT 00 7128. It holds 6 reactions and 5 genes.
The model file names no subsystems; reactions are grouped by the subsystem or pathway that their identifiers have in BiGG, VMH, KEGG or MetaCyc, so a group may be only a fragment of its pathway.

1. Alanine racemase, EC 5.1.1.1
   L-Alanine ⇌ D-Alanine  (cytosol)
   Genes: WP_014661622.1

2. D-Amino acid dehydrogenase, EC 1.4.99.1
   D-Alanine + FAD + H2O → FADH2 + Ammonium + Pyruvate  (cytosol)
   Genes: WP_014661620.1

3. L-asparaginase, EC 3.5.1.38
   L-Asparagine + H2O → L-Aspartate + Ammonium  (cytosol)
   Genes: WP_043902582.1

4. Asparagine synthetase, EC 6.3.1.1
   L-Aspartate + ATP + Ammonium → AMP + L-Asparagine + H+ + Diphosphate  (cytosol)
   Genes: WP_043902582.1

5. L-aspartase, EC 4.3.1.1
   L-Aspartate → Fumarate + Ammonium  (cytosol)
   Genes: WP_014661075.1

6. Aspartate transaminase, EC 2.6.1.1
   2-Oxoglutarate + L-Aspartate ⇌ L-Glutamate + Oxaloacetate  (cytosol)
   Genes: WP_014661270.1